D-alanine biosynthesis in Oceanibaculum indicum P24

Class: Amino-acid biosynthesis. Proteins placed by automatic annotation (unreviewed entries).

Sub-pathway: D-alanine from L-alanine
Step 1 of 1: alanine racemase (EC 5.1.1.1). Genes: P24_04095 (K2JRW6)
  L-alanine = D-alanine [RHEA:20249]
